Organism: Maudiozyma saulgeensis. Proteins placed by automatic annotation (unreviewed entries).

Sub-pathway: L-leucine from 3-methyl-2-oxobutanoate
Step 2 of 4: 3-isopropylmalate dehydratase (EC 4.2.1.33). Genes: KASA_0M04114G (A0A1X7R698)
  (2R,3S)-3-isopropylmalate = (2S)-2-isopropylmalate [RHEA:32287]
Step 3 of 4: 3-isopropylmalate dehydrogenase (EC 1.1.1.85). Genes: KASA_0J02904G (A0A1X7R8K3)
  (2R,3S)-3-isopropylmalate + NAD(+) = 4-methyl-2-oxopentanoate + CO2 + NADH [RHEA:32271]

Pathway: L-leucine biosynthesis (amino-acid biosynthesis) in Maudiozyma saulgeensis.
